MapMan bin: Lipid metabolism > glycerolipid biosynthesis > triacylglycerol > acyl-CoA:diacylglycerol acyltransferase activities > acyl-CoA:diacylglycerol acyltransferase (DGAT1)
Species: Oryza brachyantha
Database: MapMan bin assignment (PLAZA 5.0)
Identifier: 5.2.3.1.1
Parent bin: Lipid metabolism > glycerolipid biosynthesis > triacylglycerol > acyl-CoA:diacylglycerol acyltransferase activities

Genes assigned to this bin (2):
- OB05G15740
- OB06G26240
